# Glycolysis / Gluconeogenesis - Loigolactobacillus backii
KEGG pathway lbt00010
Organism: Loigolactobacillus backii (Prokaryotes > Bacteria > Bacilli > Loigolactobacillus)
Projected from a reference pathway through KEGG orthologs, so not all of it need apply to this organism.
Class: Metabolism > Carbohydrate metabolism

Glycolysis is the process of converting glucose into pyruvate and generating small amounts of ATP (energy) and NADH (reducing power). It is a central pathway that produces important precursor metabolites: six-carbon compounds of glucose-6P and fructose-6P and three-carbon compounds of glycerone-P, glyceraldehyde-3P, glycerate-3P, phosphoenolpyruvate, and pyruvate. Acetyl-CoA, another important precursor metabolite, is produced by oxidative decarboxylation of pyruvate. When the enzyme genes of this pathway are examined in completely sequenced genomes, the reaction steps of three-carbon compounds from glycerone-P to pyruvate form a conserved core module, which is found in almost all organisms and which sometimes contains operon structures in bacterial genomes. Gluconeogenesis is a synthesis pathway of glucose from noncarbohydrate precursors. It is essentially a reversal of glycolysis with minor variations of alternative paths.

Glycolysis (Embden-Meyerhof pathway), glucose => pyruvate (module M00001, complete in this genome)
1) alpha-D-Glucose => alpha-D-Glucose 6-phosphate. ATP + alpha-D-Glucose <=> ADP + alpha-D-Glucose 6-phosphate (R01786, EC 2.7.1.2). Catalysed by glucokinase: AYR52_03185.
2) alpha-D-Glucose 6-phosphate <=> D-Fructose 6-phosphate (R13199, EC 5.3.1.9). Catalysed by glucose-6-phosphate isomerase: pgi (AYR52_06260).
3) D-Fructose 6-phosphate => D-Fructose 1,6-bisphosphate. ATP + D-Fructose 6-phosphate <=> ADP + D-Fructose 1,6-bisphosphate (R00756, EC 2.7.1.11). Catalysed by 6-phosphofructokinase 1: AYR52_04560.
4) D-Fructose 1,6-bisphosphate <=> Glycerone phosphate + D-Glyceraldehyde 3-phosphate (R01068, EC 4.1.2.13). Catalysed by fructose-bisphosphate aldolase, class II: AYR52_06245.
5) Glycerone phosphate <=> D-Glyceraldehyde 3-phosphate. D-Glyceraldehyde 3-phosphate <=> Glycerone phosphate (R01015, EC 5.3.1.1). Catalysed by triosephosphate isomerase (TIM): tpiA (AYR52_06600).
6) D-Glyceraldehyde 3-phosphate <=> 3-Phospho-D-glyceroyl phosphate. D-Glyceraldehyde 3-phosphate + Orthophosphate + NAD+ <=> 3-Phospho-D-glyceroyl phosphate + NADH + H+ (R01061, EC 1.2.1.12). Catalysed by glyceraldehyde 3-phosphate dehydrogenase (phosphorylating): AYR52_06610.
7) 3-Phospho-D-glyceroyl phosphate <=> 3-Phospho-D-glycerate. ATP + 3-Phospho-D-glycerate <=> ADP + 3-Phospho-D-glyceroyl phosphate (R01512, EC 2.7.2.3). Catalysed by phosphoglycerate kinase: AYR52_06605.
8) 3-Phospho-D-glycerate <=> 2-Phospho-D-glycerate. 2-Phospho-D-glycerate <=> 3-Phospho-D-glycerate (R01518, EC 5.4.2.11). Catalysed by 2,3-bisphosphoglycerate-dependent phosphoglycerate mutase: gpmA (AYR52_00525), AYR52_01600.
9) 2-Phospho-D-glycerate <=> Phosphoenolpyruvate. 2-Phospho-D-glycerate <=> Phosphoenolpyruvate + H2O (R00658, EC 4.2.1.11). Catalysed by enolase 1/2/3: AYR52_01060, AYR52_12500.
10) Phosphoenolpyruvate => Pyruvate. ATP + Pyruvate <=> ADP + Phosphoenolpyruvate (R00200, EC 2.7.1.40). Catalysed by pyruvate kinase: AYR52_04555.

Further reactions
* D-Fructose 1,6-bisphosphate => D-Fructose 6-phosphate. D-Fructose 1,6-bisphosphate + H2O <=> D-Fructose 6-phosphate + Orthophosphate (R00762, EC 3.1.3.11). Catalysed by fructose-1,6-bisphosphatase III: AYR52_00140.
* Enzyme N6-(dihydrolipoyl)lysine <=> Enzyme N6-(lipoyl)lysine. Enzyme N6-(dihydrolipoyl)lysine + NAD+ <=> Enzyme N6-(lipoyl)lysine + NADH + H+ (R07618, EC 1.8.1.4). Catalysed by dihydrolipoyl dehydrogenase: AYR52_10640.
* alpha-D-Glucose <=> beta-D-Glucose (R01602, EC 5.1.3.3). Catalysed by aldose 1-epimerase: AYR52_12190.
* beta-D-Glucose => beta-D-Glucose 6-phosphate. ATP + beta-D-Glucose <=> ADP + beta-D-Glucose 6-phosphate (R01600, EC 2.7.1.2). Catalysed by glucokinase: AYR52_03185.
* alpha-D-Glucose 6-phosphate <=> beta-D-Glucose 6-phosphate (R02739, EC 5.3.1.9). Catalysed by glucose-6-phosphate isomerase: pgi.
* alpha-D-Glucose 6-phosphate <=> beta-D-Fructose 6-phosphate (R02740, EC 5.3.1.9). Catalysed by glucose-6-phosphate isomerase: pgi.
* Pyruvate <=> Phosphoenolpyruvate. ATP + Pyruvate + H2O <=> AMP + Phosphoenolpyruvate + Orthophosphate (R00199, EC 2.7.9.2). Catalysed by pyruvate, water dikinase: AYR52_03975.
* Pyruvate <=> Phosphoenolpyruvate. ATP + Pyruvate + Orthophosphate <=> AMP + Phosphoenolpyruvate + Diphosphate (R00206, EC 2.7.9.1). Catalysed by pyruvate, orthophosphate dikinase: AYR52_08225.
* (S)-Lactate <=> Pyruvate. (S)-Lactate + NAD+ <=> Pyruvate + NADH + H+ (R00703, EC 1.1.1.27). Catalysed by L-lactate dehydrogenase: ldh (AYR52_01160), AYR52_11570, AYR52_05275.
* Ethanol <=> Acetaldehyde. Ethanol + NAD+ <=> Acetaldehyde + NADH + H+ (R00754, EC 1.1.1.1). Catalysed by acetaldehyde dehydrogenase / alcohol dehydrogenase: AYR52_02250.
* D-Glucose 1-phosphate <=> alpha-D-Glucose 6-phosphate (R00959, EC 5.4.2.2). Catalysed by phosphoglucomutase: AYR52_06680.
* Salicin 6-phosphate => beta-D-Glucose 6-phosphate. Salicin 6-phosphate + H2O <=> Salicyl alcohol + beta-D-Glucose 6-phosphate (R05134, EC 3.2.1.86). Catalysed by 6-phospho-beta-glucosidase: AYR52_11170.
* Arbutin 6-phosphate => beta-D-Glucose 6-phosphate. Arbutin 6-phosphate + H2O <=> Hydroquinone + beta-D-Glucose 6-phosphate (R05133, EC 3.2.1.86). Catalysed by 6-phospho-beta-glucosidase: AYR52_11170.

Modules complete in this genome
* Glycolysis, core module involving three-carbon compounds (M00002)
* Glycolysis (Embden-Meyerhof pathway), glucose => pyruvate (M00001)
